Chlorocyclohexane and chlorobenzene degradation - Marinobacter alkaliphilus
KEGG pathway mall00361
Organism: Marinobacter alkaliphilus (Prokaryotes > Bacteria > other Gammaproteobacteria > Marinobacter)
Genes are placed on KEGG's reference pathway by orthology. The organism may not use every step.
Class: Metabolism > Xenobiotics biodegradation and metabolism

## Benzene degradation, benzene => catechol (module M00548, complete in this genome)
1) Benzene => Phenol. Benzene + Oxygen + NADH + H+ <=> Phenol + NAD+ + H2O (R10042, EC 1.14.13.244). Catalysed by phenol/toluene 2-monooxygenase (NADH) P3/A3: PBN92_01635; phenol/toluene 2-monooxygenase (NADH) P1/A1: PBN92_01625; phenol/toluene 2-monooxygenase (NADH) P2/A2: PBN92_01630; phenol/toluene 2-monooxygenase (NADH) P4/A4: PBN92_01640; phenol/toluene 2-monooxygenase (NADH) P5/A5: PBN92_01645; phenol/toluene 2-monooxygenase (NADH) P0/A0: PBN92_01620.
2) Phenol => Catechol. Phenol + Oxygen + NADH + H+ <=> Catechol + NAD+ + H2O (R10043, EC 1.14.13.244). Catalysed by phenol/toluene 2-monooxygenase (NADH) P3/A3: PBN92_01635; phenol/toluene 2-monooxygenase (NADH) P1/A1: PBN92_01625; phenol/toluene 2-monooxygenase (NADH) P2/A2: PBN92_01630; phenol/toluene 2-monooxygenase (NADH) P4/A4: PBN92_01640; phenol/toluene 2-monooxygenase (NADH) P5/A5: PBN92_01645; phenol/toluene 2-monooxygenase (NADH) P0/A0: PBN92_01620.

## Further reactions
1,3,4,6-Tetrachloro-1,4-cyclohexadiene => 2,4,5-Trichloro-2,5-cyclohexadiene-1-ol. 1,3,4,6-Tetrachloro-1,4-cyclohexadiene + H2O <=> 2,4,5-Trichloro-2,5-cyclohexadiene-1-ol + Hydrochloric acid (R05369, EC 3.8.1.5). Catalysed by haloalkane dehalogenase: PBN92_04245.
2,4,5-Trichloro-2,5-cyclohexadiene-1-ol => 2,5-Dichloro-2,5-cyclohexadiene-1,4-diol. 2,4,5-Trichloro-2,5-cyclohexadiene-1-ol + H2O <=> 2,5-Dichloro-2,5-cyclohexadiene-1,4-diol + Hydrochloric acid (R05370, EC 3.8.1.5). Catalysed by haloalkane dehalogenase: PBN92_04245.
Chloroacetic acid => Glycolate. Chloroacetic acid + H2O <=> Glycolate + Hydrochloric acid (R05287, EC 3.8.1.2). Catalysed by 2-haloacid dehalogenase: PBN92_19210.
4-Chlorocatechol => 5-Chloro-2-hydroxymuconic semialdehyde. 4-Chlorocatechol + Oxygen <=> 5-Chloro-2-hydroxymuconic semialdehyde (R05406, EC 1.13.11.2). Catalysed by catechol 2,3-dioxygenase: PBN92_01655.
beta-1,2,3,4,5,6-Hexachlorocyclohexane => beta-2,3,4,5,6-Pentachlorocyclohexanol. beta-1,2,3,4,5,6-Hexachlorocyclohexane + H2O <=> beta-2,3,4,5,6-Pentachlorocyclohexanol + Hydrochloric acid (R07669, EC 3.8.1.5). Catalysed by haloalkane dehalogenase: PBN92_04245.
beta-2,3,4,5,6-Pentachlorocyclohexanol => beta-2,3,5,6-Tetrachloro-1,4-cyclohexanediol. beta-2,3,4,5,6-Pentachlorocyclohexanol + H2O <=> beta-2,3,5,6-Tetrachloro-1,4-cyclohexanediol + Hydrochloric acid (R07670, EC 3.8.1.5). Catalysed by haloalkane dehalogenase: PBN92_04245.

## Modules complete in this genome
Benzene degradation, benzene => catechol (M00548)
